Tryptophan metabolism - Treponema denticola
KEGG pathway tde00380
Organism: Treponema denticola (Prokaryotes > Bacteria > Spirochaetota > Treponema)
Derived from the reference map by orthology, which does not show that the pathway is active here.
Class: Metabolism > Amino acid metabolism

## Reactions
  L-Tryptophan => Indole. L-Tryptophan + H2O <=> Indole + Pyruvate + Ammonia (R00673, EC 4.1.99.1). Catalysed by tryptophanase: tnaA (TDE_0251).
  Indole-3-acetaldehyde => Indole-3-acetate. Indole-3-acetaldehyde + NAD+ + H2O <=> Indole-3-acetate + NADH + H+ (R02678, EC 1.2.1.3). Catalysed by aldehyde dehydrogenase (NAD+): TDE_2512.
  2-Oxoadipate => Glutaryl-CoA. 2-Oxoadipate + CoA + NAD+ <=> Glutaryl-CoA + CO2 + NADH + H+ (R01933, EC 1.2.1.-). Catalysed by dihydrolipoyl dehydrogenase: lpdA (TDE_1629).
  5-Hydroxyindoleacetaldehyde => 5-Hydroxyindoleacetate. 5-Hydroxyindoleacetaldehyde + NAD+ + H2O <=> 5-Hydroxyindoleacetate + H+ + NADH (R04903, EC 1.2.1.3). Catalysed by aldehyde dehydrogenase (NAD+): TDE_2512.
